# Nucleotide metabolism > pyrimidines > phosphotransfers

Organism: Chondrus crispus
Source: MapMan bin assignment (Mercator4 X4, Ensembl Plants 39)

Nucleotide metabolism > pyrimidines > phosphotransfers > uridylate kinase (1):
- CHC_T00004355001 (hypothetical protein)

Identifier: 6.2.3
Parent bin: Nucleotide metabolism > pyrimidines
Child terms with annotated genes: Nucleotide metabolism > pyrimidines > phosphotransfers > uridylate kinase (1)
